Organism: Aristophania vespae. Proteins placed by automatic annotation (unreviewed entries).

Member: aldose 1-epimerase (EC 5.1.3.3). Genes: GT348_06525 (A0A6P1NM62)
  alpha-D-glucose = beta-D-glucose [RHEA:10264]

Pathway: hexose metabolism (carbohydrate metabolism) in Aristophania vespae.
